A KEGG organism pathway
Organism: Lactobacillus panisapium (Prokaryotes > Bacteria > Bacilli > Lactobacillus)
Projected from a reference pathway through KEGG orthologs, so not all of it need apply to this organism.

Genes
GYM71_03680: undecaprenyl/decaprenyl-phosphate alpha-N-acetylglucosaminyl 1-phosphate transferase [K02851; EC 2.7.8.33, 2.7.8.35]
GYM71_07695: glycosyltransferase [K11936; EC 2.4.1.-]

The pathway described above: Exopolysaccharide biosynthesis - Lactobacillus panisapium
KEGG pathway lpai00543
Class: Metabolism > Glycan biosynthesis and metabolism

Extracellular polysaccharides or exopolysaccharides (EPS) are diverse macromolecules synthesized by microorganisms and secreted into the surrounding environment. Major parts of biofilms for bacterial communities are formed by exopolysaccharides, such as colonic acid, alginate, Psl polysaccharide, poly-N-acetyl-glucosamine and vibrio polysaccharide. Other examples of EPSs include amylovoran and stewartan in plant-pathogenic bacteria, as well as industrially used xanthan.
